CTP biosynthesis via de novo pathway in Gordonia effusa NBRC 100432

Class: Pyrimidine metabolism. Proteins placed by automatic annotation (unreviewed entries).

Sub-pathway: UDP from UMP (UMPK route)
Step 1 of 1: UMP kinase (EC 2.7.4.22). Genes: pyrH (GOEFS_057_00130, H0R0D6)
  UMP + ATP = UDP + ADP [RHEA:24400]

Sub-pathway: CTP from UDP
Step 2 of 2: CTP synthase (glutamine hydrolyzing) (EC 6.3.4.2). Genes: pyrG (GOEFS_105_01040, H0R4U2)
  UTP + L-glutamine + ATP + H2O = CTP + L-glutamate + ADP + phosphate + 2 H(+) [RHEA:26426]
  L-glutamine + H2O = L-glutamate + NH4(+) [RHEA:15889]
  UTP + NH4(+) + ATP = CTP + ADP + phosphate + 2 H(+) [RHEA:16597]
